Staphyloxanthin biosynthesis in [Clostridium] leptum DSM 753

Class: Carotenoid biosynthesis. Proteins placed by automatic annotation (unreviewed entries).

Other members. Genes: CH238_05345 (A7VNI8)
